N(7)-methylguanine-tRNA biosynthesis in Lonsdalea quercina

Class: tRNA modification. Proteins placed by automatic annotation (unreviewed entries).

Member: tRNA (guanine(46)-N(7))-methyltransferase (EC 2.1.1.33). Genes: trmB (SAMN02982996_00509, A0A1H3WIG3)
  guanosine(46) in tRNA + S-adenosyl-L-methionine = N(7)-methylguanosine(46) in tRNA + S-adenosyl-L-homocysteine [RHEA:42708]
